Pathway: Phenylalanine, tyrosine and tryptophan biosynthesis - Desulfitobacterium hafniense DCB-2
KEGG pathway dhd00400
Organism: Desulfitobacterium hafniense DCB-2 (Prokaryotes > Bacteria > Clostridia > Desulfitobacterium)
Genes are placed on KEGG's reference pathway by orthology. The organism may not use every step.
Class: Metabolism > Amino acid metabolism

## Tryptophan biosynthesis, chorismate => tryptophan (module M00023, complete in this genome)
1) Chorismate => Anthranilate. Chorismate + Ammonia <=> Anthranilate + Pyruvate + H2O (R00985, EC 4.1.3.27). Catalysed by anthranilate synthase component I: Dhaf_4375; anthranilate synthase component II: Dhaf_4376. Alternatively: Chorismate + L-Glutamine <=> Anthranilate + Pyruvate + L-Glutamate (R00986, EC 4.1.3.27). Catalysed by anthranilate synthase component I: Dhaf_4375; anthranilate synthase component II: Dhaf_4376.
2) Anthranilate <=> N-(5-Phospho-D-ribosyl)anthranilate. N-(5-Phospho-D-ribosyl)anthranilate + Diphosphate <=> Anthranilate + 5-Phospho-alpha-D-ribose 1-diphosphate (R01073, EC 2.4.2.18). Catalysed by anthranilate phosphoribosyltransferase: Dhaf_4372.
3) N-(5-Phospho-D-ribosyl)anthranilate <=> 1-(2-Carboxyphenylamino)-1-deoxy-D-ribulose 5-phosphate (R03509, EC 5.3.1.24). Catalysed by phosphoribosylanthranilate isomerase: Dhaf_4371.
4) 1-(2-Carboxyphenylamino)-1-deoxy-D-ribulose 5-phosphate <=> Indoleglycerol phosphate. 1-(2-Carboxyphenylamino)-1-deoxy-D-ribulose 5-phosphate <=> Indoleglycerol phosphate + CO2 + H2O (R03508, EC 4.1.1.48). Catalysed by indole-3-glycerol phosphate synthase: Dhaf_4370.
5) Indoleglycerol phosphate <=> L-Tryptophan. L-Serine + Indoleglycerol phosphate <=> L-Tryptophan + D-Glyceraldehyde 3-phosphate + H2O (R02722, EC 4.2.1.20). Catalysed by tryptophan synthase alpha chain: Dhaf_4374; tryptophan synthase beta chain: Dhaf_4373; tryptophan synthase beta chain: Dhaf_0861.

## Shikimate pathway, phosphoenolpyruvate + erythrose-4P => chorismate (module M00022, partly present)
1) Phosphoenolpyruvate + D-Erythrose 4-phosphate => 2-Dehydro-3-deoxy-D-arabino-heptonate 7-phosphate. Phosphoenolpyruvate + D-Erythrose 4-phosphate + H2O <=> 2-Dehydro-3-deoxy-D-arabino-heptonate 7-phosphate + Orthophosphate (R01826, EC 2.5.1.54). Catalysed by 3-deoxy-7-phosphoheptulonate synthase: Dhaf_2517; 3-deoxy-7-phosphoheptulonate synthase: Dhaf_1152, Dhaf_3394.
2) 2-Dehydro-3-deoxy-D-arabino-heptonate 7-phosphate => 3-Dehydroquinate. 2-Dehydro-3-deoxy-D-arabino-heptonate 7-phosphate <=> 3-Dehydroquinate + Orthophosphate (R03083, EC 4.2.3.4). Catalysed by 3-dehydroquinate synthase: Dhaf_3533.
3) 3-Dehydroquinate <=> 3-Dehydroshikimate. 3-Dehydroquinate <=> 3-Dehydroshikimate + H2O (R03084, EC 4.2.1.10). Catalysed by 3-dehydroquinate dehydratase II: Dhaf_3520.
4) 3-Dehydroshikimate <=> Shikimate. Reaction R02413. No gene is listed for this step.
5) Shikimate => Shikimate 3-phosphate. ATP + Shikimate <=> ADP + Shikimate 3-phosphate (R02412, EC 2.7.1.71). Catalysed by shikimate kinase: Dhaf_3534.
6) Shikimate 3-phosphate <=> 5-O-(1-Carboxyvinyl)-3-phosphoshikimate. Phosphoenolpyruvate + Shikimate 3-phosphate <=> Orthophosphate + 5-O-(1-Carboxyvinyl)-3-phosphoshikimate (R03460, EC 2.5.1.19). Catalysed by 3-phosphoshikimate 1-carboxyvinyltransferase: Dhaf_3392.
7) 5-O-(1-Carboxyvinyl)-3-phosphoshikimate => Chorismate. 5-O-(1-Carboxyvinyl)-3-phosphoshikimate <=> Chorismate + Orthophosphate (R01714, EC 4.2.3.5). Catalysed by chorismate synthase: Dhaf_3535.

## Phenylalanine biosynthesis, chorismate => phenylpyruvate => phenylalanine (module M00024, partly present)
1) Chorismate <=> Prephenate (R01715, EC 5.4.99.5). Catalysed by chorismate mutase: Dhaf_3395; chorismate mutase: Dhaf_3377.
2) Prephenate => Phenylpyruvate. Prephenate <=> Phenylpyruvate + H2O + CO2 (R01373, EC 4.2.1.51). Catalysed by prephenate dehydratase: Dhaf_3051.
3) Phenylpyruvate <=> L-Phenylalanine. L-Phenylalanine + 2-Oxoglutarate <=> Phenylpyruvate + L-Glutamate (R00694, EC 2.6.1.1, 2.6.1.9). Catalysed by histidinol-phosphate aminotransferase: Dhaf_1493; aspartate aminotransferase: Dhaf_2311.

## Tyrosine biosynthesis, chorismate => HPP => tyrosine (module M00025, partly present)
1) Chorismate <=> Prephenate. Reaction R01715 (Dhaf_3395, Dhaf_3377), as in step 1 of module M00024.
2) Prephenate <=> 3-(4-Hydroxyphenyl)pyruvate. Prephenate + NAD+ <=> 3-(4-Hydroxyphenyl)pyruvate + CO2 + NADH + H+ (R01728, EC 1.3.1.12). Catalysed by prephenate dehydrogenase: Dhaf_3393.
3) 3-(4-Hydroxyphenyl)pyruvate <=> L-Tyrosine. L-Tyrosine + 2-Oxoglutarate <=> 3-(4-Hydroxyphenyl)pyruvate + L-Glutamate (R00734, EC 2.6.1.1, 2.6.1.9). Catalysed by histidinol-phosphate aminotransferase: Dhaf_1493; aspartate aminotransferase: Dhaf_2311.

## Further reactions
L-Arogenate => L-Phenylalanine. L-Arogenate <=> L-Phenylalanine + H2O + CO2 (R00691, EC 4.2.1.51). Catalysed by prephenate dehydratase: Dhaf_3051.
Indoleglycerol phosphate <=> Indole. Indoleglycerol phosphate <=> Indole + D-Glyceraldehyde 3-phosphate (R02340, EC 4.2.1.20). Catalysed by tryptophan synthase alpha chain: Dhaf_4374; tryptophan synthase beta chain: Dhaf_4373; tryptophan synthase beta chain: Dhaf_0861.
Indole => L-Tryptophan. L-Serine + Indole <=> L-Tryptophan + H2O (R00674, EC 4.2.1.20). Catalysed by tryptophan synthase alpha chain: Dhaf_4374; tryptophan synthase beta chain: Dhaf_4373; tryptophan synthase beta chain: Dhaf_0861.

## Modules complete in this genome
Tryptophan biosynthesis, chorismate => tryptophan (M00023)
